LPS core biosynthesis in Rhizobium etli CFN 42

Class: Bacterial outer membrane biogenesis. Proteins placed by automatic annotation (unreviewed entries).

Member: lipid IVA 3-deoxy-D-manno-octulosonic acid transferase (EC 2.4.99.12). Genes: kdtA (RHE_CH00844, Q2KBY1)
  lipid IVA (E. coli) + CMP-3-deoxy-beta-D-manno-octulosonate = alpha-Kdo-(2->6)-lipid IVA (E. coli) + CMP + H(+) [RHEA:28066]
